Organism: Candidatus Methylomirabilis lanthanidiphila. Proteins placed by automatic annotation (unreviewed entries).

Sub-pathway: L-seryl-tRNA(Sec) from L-serine and tRNA(Sec)
Step 1 of 1: serine--tRNA ligase (EC 6.1.1.11). Genes: serS (MELA_00119, A0A564ZF20)
  tRNA(Sec) + L-serine + ATP = L-seryl-tRNA(Sec) + AMP + diphosphate + H(+) [RHEA:42580]
  tRNA(Ser) + L-serine + ATP = L-seryl-tRNA(Ser) + AMP + diphosphate + H(+) [RHEA:12292]

Sub-pathway: selenocysteinyl-tRNA(Sec) from L-seryl-tRNA(Sec) (bacterial route)
Step 1 of 1: L-seryl-tRNA(Sec) selenium transferase (EC 2.9.1.1). Genes: selA (MELA_00168, A0A564ZEX4)
  L-seryl-tRNA(Sec) + selenophosphate + H(+) = L-selenocysteinyl-tRNA(Sec) + phosphate [RHEA:22728]

Pathway: selenocysteinyl-tRNA(Sec) biosynthesis (aminoacyl-trna biosynthesis) in Candidatus Methylomirabilis lanthanidiphila.
